Organism: Streptomyces hainanensis. Proteins placed by automatic annotation (unreviewed entries).

Sub-pathway: sn-glycerol 3-phosphate from glycerol
Step 1 of 1: glycerol kinase (EC 2.7.1.30). Genes: glpK (E1283_06135, A0A4R4TJB9)
  glycerol + ATP = sn-glycerol 3-phosphate + ADP + H(+) [RHEA:21644]

Pathway: glycerol degradation via glycerol kinase pathway (polyol metabolism) in Streptomyces hainanensis.
